Histidine biosynthesis in Candidatus Schneideria nysicola

Genome GCF_019923565.1 (Gammaproteobacteria); 2 of 11 orthologous groups present.

- PrsA, Phosphoribosylpyrophosphate synthetase (COG0462; EC 2.7.6.1): KEC37_RS00555 (WP_223139783.1, 318 aa)
- HisB1/GmhB, Histidinol phosphatase, HAD superfamily (COG0241; EC 3.1.3.15): KEC37_RS00270 (WP_223139635.1, 189 aa)
Not found in this genome: HisG (COG0040), HisI2 (COG0140), HisI1 (COG0139), HisA (COG0106), HisF (COG0107), HisH (COG0118), HisB2 (COG0131), HIS2 (COG1387), HisD (COG0141)
